Williamsia_sp__Leaf354_SEED_model (roschlec/phdproject): Folate biosynthesis
Organism: Williamsia sp. Leaf354
12 reactions and 8 genes.
The model file names no subsystems; reactions are grouped by the subsystem or pathway that their identifiers have in BiGG, VMH, KEGG or MetaCyc, so a group may be only a fragment of its pathway.

- Dihydroneopterin <=> Glycolaldehyde + 6-hydroxymethyl dihydropterin in the cytosol_0. 2 amino 4 hydroxy 6 D erythro 1 2 3 trihydroxypropyl 7 8 dihydropteridine glycolaldehyde lyase (EC 4.1.2.25), encoded by fig|1736349.4.peg.3994.
- ATP + 6-hydroxymethyl dihydropterin <=> AMP + H+ + 2-Amino-4-hydroxy-6-hydroxymethyl-7-8-dihydropteridinediphosphate in the cytosol_0. ATP 2 amino 4 hydroxy 6 hydroxymethyl 7 8 dihydropteridine 6 pyrophosphotransferase (EC 2.7.6.3), encoded by fig|1736349.4.peg.3993.
- ABEE + 2-Amino-4-hydroxy-6-hydroxymethyl-7-8-dihydropteridinediphosphate => PPi + H+ + Dihydropteroate in the cytosol_0. 2 amino 4 hydroxy 6 hydroxymethyl 7 8 dihydropteridine diphosphate 4 aminobenzoate 2 amino 4 hydroxydihydropteridine 6 methenyltransferase (EC 2.5.1.15), encoded by fig|1736349.4.peg.3995.
- ABEE + 6-hydroxymethyl dihydropterin <=> H2O + Dihydropteroate in the cytosol_0. 2 amino 4 hydroxy 6 hydroxymethyl 7 8 dihydropteridine 4 aminobenzoate 2 amino 4 hydroxydihydropteridine 6 methenyltransferase (EC 2.5.1.15), encoded by fig|1736349.4.peg.3995.
- ATP + L-Glutamate + Dihydropteroate => ADP + Phosphate + H+ + Dihydrofolate in the cytosol_0. 7,8-dihydropteroate:L-glutamate ligase (ADP-forming) (EC 6.3.2.12, 6.3.2.17), encoded by fig|1736349.4.peg.2226 and fig|1736349.4.peg.2226.
- L-Glutamine + Chorismate <=> L-Glutamate + ADC in the cytosol_0. chorismate:L-glutamine aminotransferase (EC 2.6.1.85), encoded by fig|1736349.4.peg.297 or fig|1736349.4.peg.297 or fig|1736349.4.peg.3246.
- ATP + L-Glutamate + Tetrahydrofolate => ADP + Phosphate + H+ + THF-L-glutamate in the cytosol_0. Tetrahydrofolate:L-glutamate gamma-ligase (ADP-forming) (EC 6.3.2.17), encoded by fig|1736349.4.peg.2226 and fig|1736349.4.peg.2226.
- ADC => Pyruvate + H+ + ABEE in the cytosol_0. 4-amino-4-deoxychorismate pyruvate-lyase (EC 4.1.3.38), encoded by fig|1736349.4.peg.1261.
- H2O + GTP => Formamidopyrimidine nucleoside triphosphate in the cytosol_0. GTP 8 9 hydrolase (EC 3.5.4.16), encoded by fig|1736349.4.peg.3996.
- H2O + Formamidopyrimidine nucleoside triphosphate <=> Formate + H+ + 2,5-Diaminopyrimidine nucleoside triphosphate in the cytosol_0. formamidopyrimidine nucleoside triphosphate amidohydrolase (EC 3.5.4.16), encoded by fig|1736349.4.peg.3996.
- 2,5-Diaminopyrimidine nucleoside triphosphate <=> 2,5-Diamino-6-(5'-triphosphoryl-3',4'-trihydroxy-2'-oxopentyl)- amino-4-oxopyrimidine in the cytosol_0. 2 5 Diaminopyrimidine nucleoside triphosphate mutase (EC 3.5.4.16), encoded by fig|1736349.4.peg.3996.
- 2,5-Diamino-6-(5'-triphosphoryl-3',4'-trihydroxy-2'-oxopentyl)- amino-4-oxopyrimidine => H2O + 7,8-Dihydroneopterin 3'-triphosphate in the cytosol_0. 2 Amino 4 hydroxy 6 erythro 1 2 3 trihydroxypropyl dihydropteridine triphosphate hydrolase (EC 3.5.4.16), encoded by fig|1736349.4.peg.3996.